1-deoxy-D-xylulose 5-phosphate biosynthesis in Streptomyces pacificus

Class: Metabolic intermediate biosynthesis. Proteins placed by automatic annotation (unreviewed entries).

Sub-pathway: 1-deoxy-D-xylulose 5-phosphate from D-glyceraldehyde 3-phosphate and pyruvate
Step 1 of 1: 1-deoxy-D-xylulose-5-phosphate synthase (EC 2.2.1.7). Genes: dxs (SCWH03_40710, A0A6A0AZR7)
  D-glyceraldehyde 3-phosphate + pyruvate + H(+) = 1-deoxy-D-xylulose 5-phosphate + CO2 [RHEA:12605]
